A KEGG organism pathway
Organism: Vibrio pomeroyi YSX02
The steps and any description are KEGG's general ones. This genome's genes are matched to them by orthology.
Only part of this genome's gene assignments is listed here.

## Reactions
- L-Aspartate => 4-Phospho-L-aspartate. ATP + L-Aspartate <=> ADP + 4-Phospho-L-aspartate (R00480, EC 2.7.2.4). Catalysed by bifunctional aspartokinase / homoserine dehydrogenase 1: thrA (L0992_02480).
- (2S,4S)-4-Hydroxy-2,3,4,5-tetrahydrodipicolinate => 2,3,4,5-Tetrahydrodipicolinate. 2,3,4,5-Tetrahydrodipicolinate + NAD+ + H2O <=> (2S,4S)-4-Hydroxy-2,3,4,5-tetrahydrodipicolinate + NADH + H+ (R04198, EC 1.17.1.8). Catalysed by 4-hydroxy-tetrahydrodipicolinate reductase: dapB (L0992_02365).
- (2S,4S)-4-Hydroxy-2,3,4,5-tetrahydrodipicolinate => 2,3,4,5-Tetrahydrodipicolinate. 2,3,4,5-Tetrahydrodipicolinate + NADP+ + H2O <=> (2S,4S)-4-Hydroxy-2,3,4,5-tetrahydrodipicolinate + NADPH + H+ (R04199, EC 1.17.1.8). Catalysed by 4-hydroxy-tetrahydrodipicolinate reductase: dapB.
- LL-2,6-Diaminoheptanedioate <=> meso-2,6-Diaminoheptanedioate (R02735, EC 5.1.1.7). Catalysed by diaminopimelate epimerase: dapF (L0992_15510).
- 2,3,4,5-Tetrahydrodipicolinate => N-Succinyl-2-L-amino-6-oxoheptanedioate. Succinyl-CoA + 2,3,4,5-Tetrahydrodipicolinate + H2O <=> CoA + N-Succinyl-2-L-amino-6-oxoheptanedioate (R04365, EC 2.3.1.117). Catalysed by 2,3,4,5-tetrahydropyridine-2,6-dicarboxylate N-succinyltransferase: dapD (L0992_03445).
- L-Homoserine <=> L-Aspartate 4-semialdehyde. L-Homoserine + NAD+ <=> L-Aspartate 4-semialdehyde + NADH + H+ (R01773, EC 1.1.1.3). Catalysed by bifunctional aspartokinase / homoserine dehydrogenase 1: thrA.
- L-Homoserine <=> L-Aspartate 4-semialdehyde. L-Homoserine + NADP+ <=> L-Aspartate 4-semialdehyde + NADPH + H+ (R01775, EC 1.1.1.3). Catalysed by bifunctional aspartokinase / homoserine dehydrogenase 1: thrA.

The pathway described above: Lysine biosynthesis - Vibrio pomeroyi YSX02
KEGG pathway vpx00300
Class: Metabolism > Amino acid metabolism
